A KEGG organism pathway
Organism: Lagenorhynchus albirostris (white-beaked dolphin) (Eukaryotes > Animals > Mammals > Artiodactyla)
Projected from a reference pathway through KEGG orthologs, so not all of it need apply to this organism.

Interactions and regulation (reference wiring, genes placed by orthology)
* Key: -> activation, -| inhibition, => induced expression, =| repressed expression, --- binding, -+- dissociation, ..> indirect effect, -/- lost interaction, ... state change.
* TNF => VCAM1; SELE; ICAM1
* FASLG -> FAS (binding/association)
* IFNG => ICAM1; IDO2/IDO1
* F2RL1 -> GNAQ
* GNAQ -> PLCB4 group (PLCB4, PLCB1, PLCB2, PLCB3) (indirect effect)
* PLCB4 group -> PRKCA/PRKCB/PRKCG (indirect effect) via Calcium cation

Genes
* IDO2 (132512595): indoleamine 2,3-dioxygenase [K00463; EC 1.13.11.52]
* IDO1 (132512712): indoleamine 2,3-dioxygenase [K00463; EC 1.13.11.52]
* PRKCA (132511773): classical protein kinase C alpha type [K02677; EC 2.7.11.13]
* TNF (132528203): tumor necrosis factor superfamily, member 2 [K03156]
* KNG1 (132520518): kininogen [K03898]
* F2RL1 (132518114): coagulation factor II (thrombin) receptor-like 1 [K04234]
* FASLG (132515835): tumor necrosis factor ligand superfamily member 6 [K04389]
* FAS (132507130): tumor necrosis factor receptor superfamily member 6 [K04390]
* IL1B (132531226): interleukin 1 beta [K04519]
* GNAQ (132523574): guanine nucleotide-binding protein G(q) subunit alpha [K04634]
* IFNG (132528748): interferon gamma [K04687]
* MYD88 (132527158): myeloid differentiation primary response protein MyD88 [K04729]
* IL6 (132524295): interleukin 6 [K05405]
* IL12A (132520455): interleukin 12A [K05406]
* IL12B (132518551): interleukin 12B [K05425]
* IL10 (132515754): interleukin 10 [K05443]
* IL18 (132526309): interleukin 18 [K05482]
* PLCB4 (132504838): phosphatidylinositol phospholipase C, beta [K05858; EC 3.1.4.11]
* PLCB1 (132505000): phosphatidylinositol phospholipase C, beta [K05858; EC 3.1.4.11]
* PLCB2 (132519210): phosphatidylinositol phospholipase C, beta [K05858; EC 3.1.4.11]
* PLCB3 (132525685): phosphatidylinositol phospholipase C, beta [K05858; EC 3.1.4.11]
* LAMA4 (132530262): laminin, alpha 4 [K06241]
* ICAM1 (132517639): intercellular adhesion molecule 1 [K06490]
* SELE (132515846): selectin, endothelial cell [K06494]
* VCAM1 (132516054): vascular cell adhesion molecule 1 [K06527]
* APOA1 (132525409): apolipoprotein A-I [K08757]
* NPPA (132515619): natriuretic peptide A [K12334]
* 132505038: hemoglobin subunit alpha [K13822]
* 132525281: hemoglobin subunit beta [K13823]
* PRKCB (132504690): classical protein kinase C beta type [K19662; EC 2.7.11.13]
* PRKCG (132509757): classical protein kinase C gamma type [K19663; EC 2.7.11.13]

The pathway described above: African trypanosomiasis - Lagenorhynchus albirostris (white-beaked dolphin)
KEGG pathway lalb05143
Class: Human Diseases > Infectious disease: parasitic

Trypanosoma brucei, the parasite responsible for African trypanosomiasis (sleeping sickness), are spread by the tsetse fly in sub-Saharan Africa. The parasites are able to pass through the blood-brain barrier and cause neurological damage by inducing cytokines like TNF alpha, IFN gamma, and IL1. These cytokines and other metabolites such as nitric oxide and somnogenic prostaglandin D2 disturb circadian rhythms in patients with African trypanosomiasis.
